Organism: Tarenaya hassleriana
Source: MapMan bin assignment (PLAZA 5.0)

Genes assigned to this bin (1):
- THA.LOC104825471

MapMan bin: RNA biosynthesis > RNA polymerase III-dependent transcription > regulatory protein (MAF1)
Identifier: 15.4.7
Parent bin: RNA biosynthesis > RNA polymerase III-dependent transcription
